# Pinene, camphor and geraniol degradation - Flavobacterium sediminilitoris
KEGG pathway fsd00907
Organism: Flavobacterium sediminilitoris (Prokaryotes > Bacteria > Bacteroidota > Flavobacterium)
Projected from a reference pathway through KEGG orthologs, so not all of it need apply to this organism.
Class: Metabolism > Metabolism of terpenoids and polyketides

Reactions:
  3-Hydroxy-3-(4-methylpent-3-en-1-yl)glutaryl-CoA => 7-Methyl-3-oxo-6-octenoyl-CoA. 3-Hydroxy-3-(4-methylpent-3-en-1-yl)glutaryl-CoA <=> 7-Methyl-3-oxo-6-octenoyl-CoA + Acetate (R08090, EC 4.1.3.4). Catalysed by hydroxymethylglutaryl-CoA lyase: LXD69_14190.
  7-Methyl-3-oxo-6-octenoyl-CoA => 5-Methylhex-4-enoyl-CoA. 7-Methyl-3-oxo-6-octenoyl-CoA + CoA <=> 5-Methylhex-4-enoyl-CoA + Acetyl-CoA (R08091, EC 2.3.1.16). Catalysed by acetyl-CoA acyltransferase: LXD69_12905.
  5-Methyl-3-oxo-4-hexenoyl-CoA => 3-Methylcrotonyl-CoA. 5-Methyl-3-oxo-4-hexenoyl-CoA + CoA <=> 3-Methylcrotonyl-CoA + Acetyl-CoA (R08095, EC 2.3.1.16). Catalysed by acetyl-CoA acyltransferase: LXD69_12905.
